AGORA2 Tetragenococcus koreensis KCTC 3924: Transport, extracellular (part 2 of 2)
Organism: Tetragenococcus koreensis KCTC 3924
128 reactions and 184 genes.

56. Transport of Glycylleucine by the Apical Pept1 Amino Acid Transporters (GLYLEUPEPT1tc)
   Glycylleucine [extracellular space] + H+ [extracellular space] → Glycylleucine [cytosol] + H+ [cytosol]
   Genes: (Tetragenococcus_koreensis_KCTC_3924__.RAST.CDS.1433 or Tetragenococcus_koreensis_KCTC_3924__.RAST.CDS.1542) or (Tetragenococcus_koreensis_KCTC_3924__.RAST.CDS.1540 or Tetragenococcus_koreensis_KCTC_3924__.RAST.CDS.1435) or (Tetragenococcus_koreensis_KCTC_3924__.RAST.CDS.1434 or Tetragenococcus_koreensis_KCTC_3924__.RAST.CDS.1543) or (Tetragenococcus_koreensis_KCTC_3924__.RAST.CDS.1293 or Tetragenococcus_koreensis_KCTC_3924__.RAST.CDS.458 or Tetragenococcus_koreensis_KCTC_3924__.RAST.CDS.1913 or Tetragenococcus_koreensis_KCTC_3924__.RAST.CDS.1440 or Tetragenococcus_koreensis_KCTC_3924__.RAST.CDS.1539 or Tetragenococcus_koreensis_KCTC_3924__.RAST.CDS.1438 or Tetragenococcus_koreensis_KCTC_3924__.RAST.CDS.1754 or Tetragenococcus_koreensis_KCTC_3924__.RAST.CDS.2444)

57. Glycyl-L-methionine transport via ABC system (GLYMETabc)
   ATP [cytosol] + Glycyl-L-methionine [extracellular space] + H2O [cytosol] → ADP [cytosol] + Glycyl-L-methionine [cytosol] + H+ [cytosol] + phosphate [cytosol]
   Genes: (Tetragenococcus_koreensis_KCTC_3924__.RAST.CDS.1542 or Tetragenococcus_koreensis_KCTC_3924__.RAST.CDS.1433) or (Tetragenococcus_koreensis_KCTC_3924__.RAST.CDS.1540 or Tetragenococcus_koreensis_KCTC_3924__.RAST.CDS.1435) or (Tetragenococcus_koreensis_KCTC_3924__.RAST.CDS.1543 or Tetragenococcus_koreensis_KCTC_3924__.RAST.CDS.1434) or (Tetragenococcus_koreensis_KCTC_3924__.RAST.CDS.458 or Tetragenococcus_koreensis_KCTC_3924__.RAST.CDS.1440 or Tetragenococcus_koreensis_KCTC_3924__.RAST.CDS.1913 or Tetragenococcus_koreensis_KCTC_3924__.RAST.CDS.1293 or Tetragenococcus_koreensis_KCTC_3924__.RAST.CDS.1754 or Tetragenococcus_koreensis_KCTC_3924__.RAST.CDS.2444 or Tetragenococcus_koreensis_KCTC_3924__.RAST.CDS.1539 or Tetragenococcus_koreensis_KCTC_3924__.RAST.CDS.1438)

58. Glycyl-L-phenylalanine transport via ABC system (GLYPHEabc)
   ATP [cytosol] + Glycylphenylalanine [extracellular space] + H2O [cytosol] → ADP [cytosol] + Glycylphenylalanine [cytosol] + H+ [cytosol] + phosphate [cytosol]
   Genes: (Tetragenococcus_koreensis_KCTC_3924__.RAST.CDS.1542 or Tetragenococcus_koreensis_KCTC_3924__.RAST.CDS.1433) or (Tetragenococcus_koreensis_KCTC_3924__.RAST.CDS.1540 or Tetragenococcus_koreensis_KCTC_3924__.RAST.CDS.1435) or (Tetragenococcus_koreensis_KCTC_3924__.RAST.CDS.1434 or Tetragenococcus_koreensis_KCTC_3924__.RAST.CDS.1543) or (Tetragenococcus_koreensis_KCTC_3924__.RAST.CDS.458 or Tetragenococcus_koreensis_KCTC_3924__.RAST.CDS.1913 or Tetragenococcus_koreensis_KCTC_3924__.RAST.CDS.1440 or Tetragenococcus_koreensis_KCTC_3924__.RAST.CDS.1293 or Tetragenococcus_koreensis_KCTC_3924__.RAST.CDS.1754 or Tetragenococcus_koreensis_KCTC_3924__.RAST.CDS.2444 or Tetragenococcus_koreensis_KCTC_3924__.RAST.CDS.1539 or Tetragenococcus_koreensis_KCTC_3924__.RAST.CDS.1438)

59. Glycyl-L-proline transport via ABC system (GLYPROabc)
   ATP [cytosol] + Glycylproline [extracellular space] + H2O [cytosol] → ADP [cytosol] + Glycylproline [cytosol] + H+ [cytosol] + phosphate [cytosol]
   Genes: (Tetragenococcus_koreensis_KCTC_3924__.RAST.CDS.1542 or Tetragenococcus_koreensis_KCTC_3924__.RAST.CDS.1433) or (Tetragenococcus_koreensis_KCTC_3924__.RAST.CDS.1435 or Tetragenococcus_koreensis_KCTC_3924__.RAST.CDS.1540) or (Tetragenococcus_koreensis_KCTC_3924__.RAST.CDS.1434 or Tetragenococcus_koreensis_KCTC_3924__.RAST.CDS.1543) or (Tetragenococcus_koreensis_KCTC_3924__.RAST.CDS.458 or Tetragenococcus_koreensis_KCTC_3924__.RAST.CDS.1440 or Tetragenococcus_koreensis_KCTC_3924__.RAST.CDS.1913 or Tetragenococcus_koreensis_KCTC_3924__.RAST.CDS.1293 or Tetragenococcus_koreensis_KCTC_3924__.RAST.CDS.1438 or Tetragenococcus_koreensis_KCTC_3924__.RAST.CDS.1539 or Tetragenococcus_koreensis_KCTC_3924__.RAST.CDS.1754 or Tetragenococcus_koreensis_KCTC_3924__.RAST.CDS.2444)

60. Glycyl-L-tyrosine transport via ABC system (GLYTYRabc)
   ATP [cytosol] + Glycyl-L-tyrosine [extracellular space] + H2O [cytosol] → ADP [cytosol] + Glycyl-L-tyrosine [cytosol] + H+ [cytosol] + phosphate [cytosol]
   Genes: (Tetragenococcus_koreensis_KCTC_3924__.RAST.CDS.1433 or Tetragenococcus_koreensis_KCTC_3924__.RAST.CDS.1542) or (Tetragenococcus_koreensis_KCTC_3924__.RAST.CDS.1540 or Tetragenococcus_koreensis_KCTC_3924__.RAST.CDS.1435) or (Tetragenococcus_koreensis_KCTC_3924__.RAST.CDS.1543 or Tetragenococcus_koreensis_KCTC_3924__.RAST.CDS.1434) or (Tetragenococcus_koreensis_KCTC_3924__.RAST.CDS.1754 or Tetragenococcus_koreensis_KCTC_3924__.RAST.CDS.2444 or Tetragenococcus_koreensis_KCTC_3924__.RAST.CDS.1539 or Tetragenococcus_koreensis_KCTC_3924__.RAST.CDS.1438 or Tetragenococcus_koreensis_KCTC_3924__.RAST.CDS.458 or Tetragenococcus_koreensis_KCTC_3924__.RAST.CDS.1440 or Tetragenococcus_koreensis_KCTC_3924__.RAST.CDS.1913 or Tetragenococcus_koreensis_KCTC_3924__.RAST.CDS.1293)

61. H2O Transport via Diffusion (H2Ot)
   H2O [extracellular space] ⇌ H2O [cytosol]

62. Heme transport via ABC system (HEMEti), EC 3.6.3.41
   ATP [cytosol] + H2O [cytosol] + Protoheme [extracellular space] → ADP [cytosol] + H+ [cytosol] + Protoheme [cytosol] + phosphate [cytosol]

63. Mercury (Hg+2) ABC transporter (HG2abc)
   ATP [cytosol] + H2O [cytosol] + Hg2+ [cytosol] → ADP [cytosol] + H+ [cytosol] + Hg2+ [extracellular space] + phosphate [cytosol]
   Genes: Tetragenococcus_koreensis_KCTC_3924__.RAST.CDS.883 or Tetragenococcus_koreensis_KCTC_3924__.RAST.CDS.2451 or Tetragenococcus_koreensis_KCTC_3924__.RAST.CDS.473 or Tetragenococcus_koreensis_KCTC_3924__.RAST.CDS.1831 or Tetragenococcus_koreensis_KCTC_3924__.RAST.CDS.1141

64. L-histidine reversible transport via proton symport (HISt2r)
   H+ [extracellular space] + L-histidine [extracellular space] ⇌ H+ [cytosol] + L-histidine [cytosol]

65. Hypoxanthine Transport (HYXNt)
   Hypoxanthine [extracellular space] ⇌ Hypoxanthine [cytosol]
   Genes: Tetragenococcus_koreensis_KCTC_3924__.RAST.CDS.157

66. L-isoleucine transport via ABC system (ILEabc)
   ATP [cytosol] + H2O [cytosol] + L-isoleucine [extracellular space] → ADP [cytosol] + H+ [cytosol] + L-isoleucine [cytosol] + phosphate [cytosol]
   Genes: Tetragenococcus_koreensis_KCTC_3924__.RAST.CDS.1038 or Tetragenococcus_koreensis_KCTC_3924__.RAST.CDS.1042 or Tetragenococcus_koreensis_KCTC_3924__.RAST.CDS.1040 or Tetragenococcus_koreensis_KCTC_3924__.RAST.CDS.1039 or Tetragenococcus_koreensis_KCTC_3924__.RAST.CDS.1041

67. L-isoleucine reversible transport via proton symport (ILEt2r)
   H+ [extracellular space] + L-isoleucine [extracellular space] ⇌ H+ [cytosol] + L-isoleucine [cytosol]
   Genes: Tetragenococcus_koreensis_KCTC_3924__.RAST.CDS.1505 or Tetragenococcus_koreensis_KCTC_3924__.RAST.CDS.1637

68. Lactose transport via PEP:Pyr PTS (LACpts), EC 2.8.3.1
   Lactose [extracellular space] + Phosphoenolpyruvate [cytosol] → Lactose 6-phosphate [cytosol] + Pyruvate [cytosol]
   Genes: Tetragenococcus_koreensis_KCTC_3924__.RAST.CDS.1789 or Tetragenococcus_koreensis_KCTC_3924__.RAST.CDS.1791 or Tetragenococcus_koreensis_KCTC_3924__.RAST.CDS.1789

69. L-leucine transport via ABC system (LEUabc)
   ATP [cytosol] + H2O [cytosol] + L-leucine [extracellular space] → ADP [cytosol] + H+ [cytosol] + L-leucine [cytosol] + phosphate [cytosol]
   Genes: Tetragenococcus_koreensis_KCTC_3924__.RAST.CDS.1038 or Tetragenococcus_koreensis_KCTC_3924__.RAST.CDS.1042 or Tetragenococcus_koreensis_KCTC_3924__.RAST.CDS.1040 or Tetragenococcus_koreensis_KCTC_3924__.RAST.CDS.1039 or Tetragenococcus_koreensis_KCTC_3924__.RAST.CDS.1041

70. L-leucine reversible transport via proton symport (LEUt2r)
   H+ [extracellular space] + L-leucine [extracellular space] ⇌ H+ [cytosol] + L-leucine [cytosol]
   Genes: Tetragenococcus_koreensis_KCTC_3924__.RAST.CDS.1505 or Tetragenococcus_koreensis_KCTC_3924__.RAST.CDS.1637

71. L-Lactate Reversible Transport via Proton Symport (L_LACt2r)
   H+ [extracellular space] + L-lactate [extracellular space] ⇌ H+ [cytosol] + L-lactate [cytosol]

72. na1[c]/malate symporter (MALNAt)
   L-malate [extracellular space] + Sodium [extracellular space] ⇌ L-malate [cytosol] + Sodium [cytosol]
   Genes: Tetragenococcus_koreensis_KCTC_3924__.RAST.CDS.1679

73. L-malate reversible transport via proton symport (MALt2r)
   H+ [extracellular space] + L-malate [extracellular space] ⇌ H+ [cytosol] + L-malate [cytosol]
   Genes: Tetragenococcus_koreensis_KCTC_3924__.RAST.CDS.1679

74. maltose transport via ABC system (MALTabc), EC 3.6.3.19
   ATP [cytosol] + H2O [cytosol] + Maltose [extracellular space] → ADP [cytosol] + H+ [cytosol] + Maltose [cytosol] + phosphate [cytosol]
   Genes: (Tetragenococcus_koreensis_KCTC_3924__.RAST.CDS.391 and (Tetragenococcus_koreensis_KCTC_3924__.RAST.CDS.1396 or Tetragenococcus_koreensis_KCTC_3924__.RAST.CDS.392) and (Tetragenococcus_koreensis_KCTC_3924__.RAST.CDS.1395 or Tetragenococcus_koreensis_KCTC_3924__.RAST.CDS.393)) or Tetragenococcus_koreensis_KCTC_3924__.RAST.CDS.1447

75. maltose transport via PEP:Pyr PTS (MALTpts)
   Maltose [extracellular space] + Phosphoenolpyruvate [cytosol] → Maltose 6-phosphate [cytosol] + Pyruvate [cytosol]
   Genes: (Tetragenococcus_koreensis_KCTC_3924__.RAST.CDS.2449 or Tetragenococcus_koreensis_KCTC_3924__.RAST.CDS.326 or Tetragenococcus_koreensis_KCTC_3924__.RAST.CDS.468) and unknown gene and Tetragenococcus_koreensis_KCTC_3924__.RAST.CDS.266 and (Tetragenococcus_koreensis_KCTC_3924__.RAST.CDS.326 or Tetragenococcus_koreensis_KCTC_3924__.RAST.CDS.2449 or Tetragenococcus_koreensis_KCTC_3924__.RAST.CDS.468)

76. mannose transport via ABC transporter (MANabc)
   ATP [cytosol] + H2O [cytosol] + D-Mannose [extracellular space] → ADP [cytosol] + H+ [cytosol] + D-Mannose [cytosol] + phosphate [cytosol]

77. D-mannose transport via PEP:Pyr PTS (MANpts)
   D-Mannose [extracellular space] + Phosphoenolpyruvate [cytosol] → D-Mannose 6-phosphate [cytosol] + Pyruvate [cytosol]
   Genes: (Tetragenococcus_koreensis_KCTC_3924__.RAST.CDS.2352 or Tetragenococcus_koreensis_KCTC_3924__.RAST.CDS.1838 or Tetragenococcus_koreensis_KCTC_3924__.RAST.CDS.65 or Tetragenococcus_koreensis_KCTC_3924__.RAST.CDS.322 or Tetragenococcus_koreensis_KCTC_3924__.RAST.CDS.370 or Tetragenococcus_koreensis_KCTC_3924__.RAST.CDS.2397 or Tetragenococcus_koreensis_KCTC_3924__.RAST.CDS.420) or ((Tetragenococcus_koreensis_KCTC_3924__.RAST.CDS.339 or Tetragenococcus_koreensis_KCTC_3924__.RAST.CDS.1839 or Tetragenococcus_koreensis_KCTC_3924__.RAST.CDS.419 or Tetragenococcus_koreensis_KCTC_3924__.RAST.CDS.2396 or Tetragenococcus_koreensis_KCTC_3924__.RAST.CDS.64 or Tetragenococcus_koreensis_KCTC_3924__.RAST.CDS.369) and Tetragenococcus_koreensis_KCTC_3924__.RAST.CDS.266 and unknown gene and (Tetragenococcus_koreensis_KCTC_3924__.RAST.CDS.63 or Tetragenococcus_koreensis_KCTC_3924__.RAST.CDS.62 or Tetragenococcus_koreensis_KCTC_3924__.RAST.CDS.368 or Tetragenococcus_koreensis_KCTC_3924__.RAST.CDS.2395 or Tetragenococcus_koreensis_KCTC_3924__.RAST.CDS.2465 or Tetragenococcus_koreensis_KCTC_3924__.RAST.CDS.1840 or Tetragenococcus_koreensis_KCTC_3924__.RAST.CDS.339) and (Tetragenococcus_koreensis_KCTC_3924__.RAST.CDS.1841 or Tetragenococcus_koreensis_KCTC_3924__.RAST.CDS.2464 or Tetragenococcus_koreensis_KCTC_3924__.RAST.CDS.339 or Tetragenococcus_koreensis_KCTC_3924__.RAST.CDS.63 or Tetragenococcus_koreensis_KCTC_3924__.RAST.CDS.2353))

78. L-methionyl-L-alanine transport via ABC system (METALAabc)
   ATP [cytosol] + H2O [cytosol] + L-methionyl-L-alanine [extracellular space] → ADP [cytosol] + H+ [cytosol] + L-methionyl-L-alanine [cytosol] + phosphate [cytosol]
   Genes: (Tetragenococcus_koreensis_KCTC_3924__.RAST.CDS.1433 or Tetragenococcus_koreensis_KCTC_3924__.RAST.CDS.1542) or (Tetragenococcus_koreensis_KCTC_3924__.RAST.CDS.1435 or Tetragenococcus_koreensis_KCTC_3924__.RAST.CDS.1540) or (Tetragenococcus_koreensis_KCTC_3924__.RAST.CDS.1543 or Tetragenococcus_koreensis_KCTC_3924__.RAST.CDS.1434) or (Tetragenococcus_koreensis_KCTC_3924__.RAST.CDS.1440 or Tetragenococcus_koreensis_KCTC_3924__.RAST.CDS.1913 or Tetragenococcus_koreensis_KCTC_3924__.RAST.CDS.458 or Tetragenococcus_koreensis_KCTC_3924__.RAST.CDS.1293 or Tetragenococcus_koreensis_KCTC_3924__.RAST.CDS.2444 or Tetragenococcus_koreensis_KCTC_3924__.RAST.CDS.1754 or Tetragenococcus_koreensis_KCTC_3924__.RAST.CDS.1438 or Tetragenococcus_koreensis_KCTC_3924__.RAST.CDS.1539)

79. D-methionine transport via ABC system (METDabc)
   ATP [cytosol] + H2O [cytosol] + D-Methionine [extracellular space] → ADP [cytosol] + H+ [cytosol] + D-Methionine [cytosol] + phosphate [cytosol]
   Genes: (Tetragenococcus_koreensis_KCTC_3924__.RAST.CDS.1222 or Tetragenococcus_koreensis_KCTC_3924__.RAST.CDS.2388 or Tetragenococcus_koreensis_KCTC_3924__.RAST.CDS.1497 or Tetragenococcus_koreensis_KCTC_3924__.RAST.CDS.1665 or Tetragenococcus_koreensis_KCTC_3924__.RAST.CDS.1153 or Tetragenococcus_koreensis_KCTC_3924__.RAST.CDS.1090 or Tetragenococcus_koreensis_KCTC_3924__.RAST.CDS.2012) and unknown gene and (Tetragenococcus_koreensis_KCTC_3924__.RAST.CDS.1498 or Tetragenococcus_koreensis_KCTC_3924__.RAST.CDS.2387)

80. L-methionine S-oxide transport via ABC system (METSOX1abc)
   ATP [cytosol] + H2O [cytosol] + L-Methionine Sulfoxide [extracellular space] → ADP [cytosol] + H+ [cytosol] + L-Methionine Sulfoxide [cytosol] + phosphate [cytosol]
   Genes: (Tetragenococcus_koreensis_KCTC_3924__.RAST.CDS.2388 or Tetragenococcus_koreensis_KCTC_3924__.RAST.CDS.1222 or Tetragenococcus_koreensis_KCTC_3924__.RAST.CDS.2012 or Tetragenococcus_koreensis_KCTC_3924__.RAST.CDS.1090 or Tetragenococcus_koreensis_KCTC_3924__.RAST.CDS.1153 or Tetragenococcus_koreensis_KCTC_3924__.RAST.CDS.1665 or Tetragenococcus_koreensis_KCTC_3924__.RAST.CDS.1497) and unknown gene and (Tetragenococcus_koreensis_KCTC_3924__.RAST.CDS.1498 or Tetragenococcus_koreensis_KCTC_3924__.RAST.CDS.2387)

81. L-methionine R-oxide transport via ABC system (METSOX2abc)
   ATP [cytosol] + H2O [cytosol] + L-methionine-R-sulfoxide [extracellular space] → ADP [cytosol] + H+ [cytosol] + L-methionine-R-sulfoxide [cytosol] + phosphate [cytosol]
   Genes: (Tetragenococcus_koreensis_KCTC_3924__.RAST.CDS.1222 or Tetragenococcus_koreensis_KCTC_3924__.RAST.CDS.2388 or Tetragenococcus_koreensis_KCTC_3924__.RAST.CDS.1665 or Tetragenococcus_koreensis_KCTC_3924__.RAST.CDS.1153 or Tetragenococcus_koreensis_KCTC_3924__.RAST.CDS.1497 or Tetragenococcus_koreensis_KCTC_3924__.RAST.CDS.2012 or Tetragenococcus_koreensis_KCTC_3924__.RAST.CDS.1090) and unknown gene and (Tetragenococcus_koreensis_KCTC_3924__.RAST.CDS.2387 or Tetragenococcus_koreensis_KCTC_3924__.RAST.CDS.1498)

82. L-methionine transport via ABC system (METabc)
   ATP [cytosol] + H2O [cytosol] + L-methionine [extracellular space] → ADP [cytosol] + H+ [cytosol] + L-methionine [cytosol] + phosphate [cytosol]
   Genes: (Tetragenococcus_koreensis_KCTC_3924__.RAST.CDS.2387 or Tetragenococcus_koreensis_KCTC_3924__.RAST.CDS.1498) and unknown gene and (Tetragenococcus_koreensis_KCTC_3924__.RAST.CDS.1497 or Tetragenococcus_koreensis_KCTC_3924__.RAST.CDS.1665 or Tetragenococcus_koreensis_KCTC_3924__.RAST.CDS.1153 or Tetragenococcus_koreensis_KCTC_3924__.RAST.CDS.1090 or Tetragenococcus_koreensis_KCTC_3924__.RAST.CDS.2012 or Tetragenococcus_koreensis_KCTC_3924__.RAST.CDS.1222 or Tetragenococcus_koreensis_KCTC_3924__.RAST.CDS.2388)

83. Menaquinone secretion (menaquinone 7) (MK7te)
   Menaquinone 7 [extracellular space] → Menaquinone 7 [cytosol]

84. mannitol transport via PEP:Pyr PTS (MNLpts)
   D-Mannitol [extracellular space] + Phosphoenolpyruvate [cytosol] → D-Mannitol 1-phosphate [cytosol] + Pyruvate [cytosol]
   Genes: unknown gene and Tetragenococcus_koreensis_KCTC_3924__.RAST.CDS.266 and Tetragenococcus_koreensis_KCTC_3924__.RAST.CDS.2184 and Tetragenococcus_koreensis_KCTC_3924__.RAST.CDS.2186 and Tetragenococcus_koreensis_KCTC_3924__.RAST.CDS.2184

85. manganese transport via ABC system (MNabc), EC 3.6.3.35
   ATP [cytosol] + H2O [cytosol] + Mn2+ [extracellular space] → ADP [cytosol] + H+ [cytosol] + Mn2+ [cytosol] + phosphate [cytosol]
   Genes: Tetragenococcus_koreensis_KCTC_3924__.RAST.CDS.2220 and (Tetragenococcus_koreensis_KCTC_3924__.RAST.CDS.2221 or Tetragenococcus_koreensis_KCTC_3924__.RAST.CDS.2204) and (Tetragenococcus_koreensis_KCTC_3924__.RAST.CDS.2203 or Tetragenococcus_koreensis_KCTC_3924__.RAST.CDS.2222) and unknown gene

86. manganese transport in via proton symport (MNt2)
   H+ [extracellular space] + Mn2+ [extracellular space] → H+ [cytosol] + Mn2+ [cytosol]
   Genes: Tetragenococcus_koreensis_KCTC_3924__.RAST.CDS.2223

87. Nicotinic acid transport by proton symport reversible (NACt2r)
   H+ [cytosol] + Nicotinate [cytosol] ⇌ H+ [extracellular space] + Nicotinate [extracellular space]

88. sodium transport out via proton antiport (NAt3)
   H+ [extracellular space] + Sodium [cytosol] → H+ [cytosol] + Sodium [extracellular space]
   Genes: Tetragenococcus_koreensis_KCTC_3924__.RAST.CDS.1365 or (Tetragenococcus_koreensis_KCTC_3924__.RAST.CDS.1365 and unknown gene)

89. Transport of Ammonium ion (NH4tb), EC 3.2.1.18
   Ammonium [extracellular space] ⇌ Ammonium [cytosol]

90. nitrite transport in via proton symport, reversible (NO2t2r)
   H+ [extracellular space] + Nitrite [extracellular space] ⇌ H+ [cytosol] + Nitrite [cytosol]
   Genes: Tetragenococcus_koreensis_KCTC_3924__.RAST.CDS.1517

91. O2 transport in via diffusion (O2t5i)
   O2 [extracellular space] → O2 [cytosol]

92. Lead (Pb+2) ABC transporter (PBt)
   ATP [cytosol] + H2O [cytosol] + Lead [cytosol] → ADP [cytosol] + H+ [cytosol] + Lead [extracellular space] + phosphate [cytosol]
   Genes: Tetragenococcus_koreensis_KCTC_3924__.RAST.CDS.1141 or Tetragenococcus_koreensis_KCTC_3924__.RAST.CDS.883 or Tetragenococcus_koreensis_KCTC_3924__.RAST.CDS.2451 or Tetragenococcus_koreensis_KCTC_3924__.RAST.CDS.473 or Tetragenococcus_koreensis_KCTC_3924__.RAST.CDS.1831

93. L-phenylalanine reversible transport via proton symport (PHEt2r)
   H+ [extracellular space] + L-phenylalanine [extracellular space] ⇌ H+ [cytosol] + L-phenylalanine [cytosol]

94. phosphate transport via ABC system (PIabc), EC 3.6.3.27
   ATP [cytosol] + H2O [cytosol] + phosphate [extracellular space] → ADP [cytosol] + H+ [cytosol] + 2 phosphate [cytosol]
   Genes: (Tetragenococcus_koreensis_KCTC_3924__.RAST.CDS.111 or Tetragenococcus_koreensis_KCTC_3924__.RAST.CDS.1022) and Tetragenococcus_koreensis_KCTC_3924__.RAST.CDS.1021 and Tetragenococcus_koreensis_KCTC_3924__.RAST.CDS.1020 and (Tetragenococcus_koreensis_KCTC_3924__.RAST.CDS.1019 or Tetragenococcus_koreensis_KCTC_3924__.RAST.CDS.1018)

95. PIt6b irreversible (PIt6bi)
   H+ [extracellular space] + phosphate [extracellular space] → H+ [cytosol] + phosphate [cytosol]
   Genes: Tetragenococcus_koreensis_KCTC_3924__.RAST.CDS.691

96. PIt7ir
   3 Sodium [extracellular space] + phosphate [extracellular space] → 3 Sodium [cytosol] + phosphate [cytosol]
   Genes: Tetragenococcus_koreensis_KCTC_3924__.RAST.CDS.591 or Tetragenococcus_koreensis_KCTC_3924__.RAST.CDS.593

97. Pantothenate sodium symporter (PNTOt4)
   Sodium [extracellular space] + (R)-Pantothenate [extracellular space] → Sodium [cytosol] + (R)-Pantothenate [cytosol]

98. Diphosphate export via proton symport (PPIt2e)
   H+ [cytosol] + Diphosphate [cytosol] → H+ [extracellular space] + Diphosphate [extracellular space]
   Genes: Tetragenococcus_koreensis_KCTC_3924__.RAST.CDS.691

99. L-proline transport via ABC system (PROabc)
   ATP [cytosol] + H2O [cytosol] + L-proline [extracellular space] → ADP [cytosol] + H+ [cytosol] + phosphate [cytosol] + L-proline [cytosol]
   Genes: Tetragenococcus_koreensis_KCTC_3924__.RAST.CDS.1379 or Tetragenococcus_koreensis_KCTC_3924__.RAST.CDS.1380

100. Putrescine-ABC transport (PTRCabc), EC 3.6.3.31
   ATP [cytosol] + H2O [cytosol] + Putrescine [extracellular space] → ADP [cytosol] + H+ [cytosol] + phosphate [cytosol] + Putrescine [cytosol]
   Genes: Tetragenococcus_koreensis_KCTC_3924__.RAST.CDS.1105 and unknown gene and Tetragenococcus_koreensis_KCTC_3924__.RAST.CDS.1104 and Tetragenococcus_koreensis_KCTC_3924__.RAST.CDS.1106 and unknown genes and Tetragenococcus_koreensis_KCTC_3924__.RAST.CDS.1103

101. riboflavin transport in via proton symport reversible (RIBFLVt2r)
   H+ [extracellular space] + Riboflavin [extracellular space] ⇌ H+ [cytosol] + Riboflavin [cytosol]
   Genes: Tetragenococcus_koreensis_KCTC_3924__.RAST.CDS.211 or Tetragenococcus_koreensis_KCTC_3924__.RAST.CDS.1682

102. salicin transport via PEP:Pyr PTS (SALCpts)
   Phosphoenolpyruvate [cytosol] + Salicin [extracellular space] → Pyruvate [cytosol] + Salicin 6-phosphate [cytosol]
   Genes: (Tetragenococcus_koreensis_KCTC_3924__.RAST.CDS.1689 or Tetragenococcus_koreensis_KCTC_3924__.RAST.CDS.2418 or Tetragenococcus_koreensis_KCTC_3924__.RAST.CDS.297 or Tetragenococcus_koreensis_KCTC_3924__.RAST.CDS.377 or Tetragenococcus_koreensis_KCTC_3924__.RAST.CDS.1533 or Tetragenococcus_koreensis_KCTC_3924__.RAST.CDS.429 or Tetragenococcus_koreensis_KCTC_3924__.RAST.CDS.1705 or Tetragenococcus_koreensis_KCTC_3924__.RAST.CDS.2296) and (Tetragenococcus_koreensis_KCTC_3924__.RAST.CDS.2418 or Tetragenococcus_koreensis_KCTC_3924__.RAST.CDS.1689 or Tetragenococcus_koreensis_KCTC_3924__.RAST.CDS.429 or Tetragenococcus_koreensis_KCTC_3924__.RAST.CDS.1533 or Tetragenococcus_koreensis_KCTC_3924__.RAST.CDS.2296 or Tetragenococcus_koreensis_KCTC_3924__.RAST.CDS.1705 or Tetragenococcus_koreensis_KCTC_3924__.RAST.CDS.297 or Tetragenococcus_koreensis_KCTC_3924__.RAST.CDS.377) and unknown gene and (Tetragenococcus_koreensis_KCTC_3924__.RAST.CDS.1533 or Tetragenococcus_koreensis_KCTC_3924__.RAST.CDS.429 or Tetragenococcus_koreensis_KCTC_3924__.RAST.CDS.2296 or Tetragenococcus_koreensis_KCTC_3924__.RAST.CDS.1705 or Tetragenococcus_koreensis_KCTC_3924__.RAST.CDS.377 or Tetragenococcus_koreensis_KCTC_3924__.RAST.CDS.297 or Tetragenococcus_koreensis_KCTC_3924__.RAST.CDS.2418 or Tetragenococcus_koreensis_KCTC_3924__.RAST.CDS.1689) and Tetragenococcus_koreensis_KCTC_3924__.RAST.CDS.266

103. D sorbitol transport via PEPPyr PTS (SBTpts)
   Phosphoenolpyruvate [cytosol] + D-glucitol [extracellular space] → Pyruvate [cytosol] + D-Sorbitol 6-phosphate [cytosol]
   Genes: unknown genes and Tetragenococcus_koreensis_KCTC_3924__.RAST.CDS.266 and unknown gene

104. Siroheme transport via ABC system (SHEMEabc)
   ATP [cytosol] + H2O [cytosol] + Siroheme [extracellular space] → ADP [cytosol] + H+ [cytosol] + phosphate [cytosol] + Siroheme [cytosol]

105. sulfate transport in via proton symport (SO4t2)
   H+ [extracellular space] + sulfate [extracellular space] ⇌ H+ [cytosol] + sulfate [cytosol]

106. spermidine transport via ABC system (SPMDabc), EC 3.6.3.31
   ATP [cytosol] + H2O [cytosol] + Spermidine [extracellular space] → ADP [cytosol] + H+ [cytosol] + phosphate [cytosol] + Spermidine [cytosol]
   Genes: unknown genes and Tetragenococcus_koreensis_KCTC_3924__.RAST.CDS.1103 and unknown gene and Tetragenococcus_koreensis_KCTC_3924__.RAST.CDS.1105 and Tetragenococcus_koreensis_KCTC_3924__.RAST.CDS.1106 and Tetragenococcus_koreensis_KCTC_3924__.RAST.CDS.1104

107. succinate transport via proton symport (SUCCt2r)
   H+ [extracellular space] + Succinate [extracellular space] ⇌ H+ [cytosol] + Succinate [cytosol]

108. sucrose transport via PEP:Pyr PTS (SUCpts), EC 2.7.1.69
   Phosphoenolpyruvate [cytosol] + Sucrose [extracellular space] → Pyruvate [cytosol] + Sucrose 6-phosphate [cytosol]
   Genes: Tetragenococcus_koreensis_KCTC_3924__.RAST.CDS.266 and unknown gene and (Tetragenococcus_koreensis_KCTC_3924__.RAST.CDS.1723 or Tetragenococcus_koreensis_KCTC_3924__.RAST.CDS.416) and (Tetragenococcus_koreensis_KCTC_3924__.RAST.CDS.416 or Tetragenococcus_koreensis_KCTC_3924__.RAST.CDS.1723)

109. Thiamine Transport in via Proton Antiport (THMt3)
   H+ [cytosol] + Thiamin [extracellular space] ⇌ H+ [extracellular space] + Thiamin [cytosol]
   Genes: Tetragenococcus_koreensis_KCTC_3924__.RAST.CDS.2380

110. trehalose transport via PEP:Pyr PTS (TREpts), EC 2.7.1.69
   Phosphoenolpyruvate [cytosol] + Trehalose [extracellular space] → Pyruvate [cytosol] + alpha,alpha-Trehalose 6-phosphate [cytosol]
   Genes: Tetragenococcus_koreensis_KCTC_3924__.RAST.CDS.266 and unknown gene and Tetragenococcus_koreensis_KCTC_3924__.RAST.CDS.2066 and Tetragenococcus_koreensis_KCTC_3924__.RAST.CDS.2066

111. L-tryptophan reversible transport via proton symport (TRPt2r)
   H+ [extracellular space] + L-tryptophan [extracellular space] ⇌ H+ [cytosol] + L-tryptophan [cytosol]

112. L-tyrosine reversible transport via proton symport (TYRt2r)
   H+ [extracellular space] + L-tyrosine [extracellular space] ⇌ H+ [cytosol] + L-tyrosine [cytosol]

113. uracil transport in via proton symport reversible (URAt2r)
   H+ [extracellular space] + uracil [extracellular space] ⇌ H+ [cytosol] + uracil [cytosol]
   Genes: Tetragenococcus_koreensis_KCTC_3924__.RAST.CDS.2380 or Tetragenococcus_koreensis_KCTC_3924__.RAST.CDS.619

114. L-valine transport via ABC system (VALabc)
   ATP [cytosol] + H2O [cytosol] + L-valine [extracellular space] → ADP [cytosol] + H+ [cytosol] + phosphate [cytosol] + L-valine [cytosol]
   Genes: Tetragenococcus_koreensis_KCTC_3924__.RAST.CDS.1038 or Tetragenococcus_koreensis_KCTC_3924__.RAST.CDS.1042 or Tetragenococcus_koreensis_KCTC_3924__.RAST.CDS.1040 or Tetragenococcus_koreensis_KCTC_3924__.RAST.CDS.1039 or Tetragenococcus_koreensis_KCTC_3924__.RAST.CDS.1041

115. L-valine reversible transport via proton symport (VALt2r)
   H+ [extracellular space] + L-valine [extracellular space] ⇌ H+ [cytosol] + L-valine [cytosol]
   Genes: Tetragenococcus_koreensis_KCTC_3924__.RAST.CDS.1637 or Tetragenococcus_koreensis_KCTC_3924__.RAST.CDS.1505

116. D-xylitol transport via ABC system (XYLTabc)
   ATP [cytosol] + H2O [cytosol] + xylitol [extracellular space] → ADP [cytosol] + H+ [cytosol] + phosphate [cytosol] + xylitol [cytosol]

117. D-xylose transport via ABC system (XYLabc)
   ATP [cytosol] + H2O [cytosol] + aldehydo-D-xylose [extracellular space] → ADP [cytosol] + H+ [cytosol] + phosphate [cytosol] + aldehydo-D-xylose [cytosol]

118. zinc transport via ABC system (ZNabc), EC 3.6.3.5
   ATP [cytosol] + H2O [cytosol] + Zinc [extracellular space] → ADP [cytosol] + H+ [cytosol] + phosphate [cytosol] + Zinc [cytosol]
   Genes: Tetragenococcus_koreensis_KCTC_3924__.RAST.CDS.2063 and (Tetragenococcus_koreensis_KCTC_3924__.RAST.CDS.1520 or Tetragenococcus_koreensis_KCTC_3924__.RAST.CDS.2064) and unknown gene

119. Major Facilitator(MFS) TCDB:2.A.1.14.6 (r2137)
   Chloride [extracellular space] ⇌ Chloride [cytosol]
   Genes: Tetragenococcus_koreensis_KCTC_3924__.RAST.CDS.1319

120. Copper transport via ABC system (Cuabc), EC 3.6.3.4
   ATP [cytosol] + Cu2+ [extracellular space] + H2O [cytosol] → ADP [cytosol] + Cu2+ [cytosol] + H+ [cytosol] + phosphate [cytosol]
   Genes: Tetragenococcus_koreensis_KCTC_3924__.RAST.CDS.1141 or Tetragenococcus_koreensis_KCTC_3924__.RAST.CDS.473 or Tetragenococcus_koreensis_KCTC_3924__.RAST.CDS.2451 or Tetragenococcus_koreensis_KCTC_3924__.RAST.CDS.1831 or Tetragenococcus_koreensis_KCTC_3924__.RAST.CDS.2493 or Tetragenococcus_koreensis_KCTC_3924__.RAST.CDS.883

121. Copper export via ATPase (Cut1), EC 3.6.3, 3.6.3.4
   ATP [cytosol] + Cu2+ [cytosol] + H2O [cytosol] → ADP [cytosol] + Cu2+ [extracellular space] + H+ [cytosol] + phosphate [cytosol]
   Genes: Tetragenococcus_koreensis_KCTC_3924__.RAST.CDS.1141 or Tetragenococcus_koreensis_KCTC_3924__.RAST.CDS.2451 or Tetragenococcus_koreensis_KCTC_3924__.RAST.CDS.473 or Tetragenococcus_koreensis_KCTC_3924__.RAST.CDS.1831 or Tetragenococcus_koreensis_KCTC_3924__.RAST.CDS.2493 or Tetragenococcus_koreensis_KCTC_3924__.RAST.CDS.883

122. potassium transport via uniport reversible (facilitated diffusion) (Kt1r)
   potassium [extracellular space] ⇌ potassium [cytosol]

123. potassium proton antiporter irreversible (Kt3)
   H+ [extracellular space] + potassium [cytosol] → H+ [cytosol] + potassium [extracellular space]
   Genes: (Tetragenococcus_koreensis_KCTC_3924__.RAST.CDS.2569 or Tetragenococcus_koreensis_KCTC_3924__.RAST.CDS.1972) or Tetragenococcus_koreensis_KCTC_3924__.RAST.CDS.855

124. ammonium transport out via K+ antiport (NH4t4)
   potassium [cytosol] + Ammonium [extracellular space] → potassium [extracellular space] + Ammonium [cytosol]
   Genes: Tetragenococcus_koreensis_KCTC_3924__.RAST.CDS.897

125. magnesium transport via ABC system (MG2abc), EC 3.6.3.2
   ATP [cytosol] + H2O [cytosol] + magnesium [extracellular space] → ADP [cytosol] + H+ [cytosol] + magnesium [cytosol] + phosphate [cytosol]

126. magnesium transport in/out via permease (no H+) (MGt5)
   magnesium [cytosol] ⇌ magnesium [extracellular space]
   Genes: Tetragenococcus_koreensis_KCTC_3924__.RAST.CDS.81

127. D-ribose transport out via ABC system (RIBABCte)
   ATP [cytosol] + H2O [cytosol] + D-ribose [cytosol] → ADP [cytosol] + H+ [cytosol] + phosphate [cytosol] + D-ribose [extracellular space]
   Genes: Tetragenococcus_koreensis_KCTC_3924__.RAST.CDS.2344 and Tetragenococcus_koreensis_KCTC_3924__.RAST.CDS.2342 and Tetragenococcus_koreensis_KCTC_3924__.RAST.CDS.2343 and Tetragenococcus_koreensis_KCTC_3924__.RAST.CDS.2341

128. D-ribose transport via ABC system (RIBabc), EC 3.6.3.17
   ATP [cytosol] + H2O [cytosol] + D-ribose [extracellular space] → ADP [cytosol] + H+ [cytosol] + phosphate [cytosol] + D-ribose [cytosol]
   Genes: Tetragenococcus_koreensis_KCTC_3924__.RAST.CDS.2341 and Tetragenococcus_koreensis_KCTC_3924__.RAST.CDS.2344 and Tetragenococcus_koreensis_KCTC_3924__.RAST.CDS.2342 and Tetragenococcus_koreensis_KCTC_3924__.RAST.CDS.2343